Dimethylallyl diphosphate biosynthesis in Paenibacillus wynnii

Class: Isoprenoid biosynthesis. Proteins placed by automatic annotation (unreviewed entries).

Sub-pathway: dimethylallyl diphosphate from (2E)-4-hydroxy-3-methylbutenyl diphosphate
Step 1 of 1: 4-hydroxy-3-methylbut-2-enyl diphosphate reductase (EC 1.17.7.4). Genes: ispH (PWYN_03665, A0A098M934)
  isopentenyl diphosphate + 2 oxidized [2Fe-2S]-[ferredoxin] + H2O = (2E)-4-hydroxy-3-methylbut-2-enyl diphosphate + 2 reduced [2Fe-2S]-[ferredoxin] + 2 H(+) [RHEA:24488]
  dimethylallyl diphosphate + 2 oxidized [2Fe-2S]-[ferredoxin] + H2O = (2E)-4-hydroxy-3-methylbut-2-enyl diphosphate + 2 reduced [2Fe-2S]-[ferredoxin] + 2 H(+) [RHEA:24825]
